Organism: Chimaeribacter arupi. Proteins placed by automatic annotation (unreviewed entries).

Sub-pathway: malonyl-CoA from acetyl-CoA
Step 1 of 1: biotin carboxylase (EC 6.3.4.14). Genes: accC (CYR34_04285, A0A2N5ESC8)
  N(6)-biotinyl-L-lysyl-[protein] + hydrogencarbonate + ATP = N(6)-carboxybiotinyl-L-lysyl-[protein] + ADP + phosphate + H(+) [RHEA:13501]
Step 1 of 1: acetyl-CoA carboxytransferase (EC 2.1.3.15). Genes: accA (CYR34_11005, A0A2N5EN43), accD (CYR34_07280, A0A2N5EPY7)
  N(6)-carboxybiotinyl-L-lysyl-[protein] + acetyl-CoA = N(6)-biotinyl-L-lysyl-[protein] + malonyl-CoA [RHEA:54728]

Pathway: malonyl-CoA biosynthesis (lipid metabolism) in Chimaeribacter arupi.
